EMBL GEMs Actinomyces glycerinitolerans, a genome-scale metabolic model of Actinomyces glycerinitolerans: subsystems with one or two reactions
The model file names no subsystems; reactions are grouped by the subsystem or pathway that their identifiers have in BiGG, VMH, KEGG or MetaCyc, so a group may be only a fragment of its pathway.

Aromatic Acid Breakdown
1. HPA permease
   H+ [periplasm] + 3 Hydroxyphenylacetic acid [periplasm] => H+ [cytosol] + 3 Hydroxyphenylacetic acid [cytosol]
   Genes: WP_073330337.1
2. HPA monooxygenase, EC 1.14.14.9
   H+ + NADH + O2 + 3 Hydroxyphenylacetic acid => H2O + NAD+ + 3-4-Dihydroxyphenylacetate  (cytosol)
   Genes: WP_083565854.1 and WP_083565855.1

Tyrosine metabolism
1. 5 carboxymethyl 2 hydroxymuconate delta isomerase, EC 5.3.3.10
   5-Carboxymethyl-2-hydroxymuconate => 5-Carboxy-2-oxohept-3-enedioate  (cytosol)
2. 2-hydroxyhepta-2,4-diene-1,7-dioate isomerase
   2-Hydroxyhepta-2-4-dienedioate <=> 2-Oxohept-3-ene-1,7-dioate  (cytosol)
   Genes: WP_073330654.1

Aminosugars metabolism
1. Phosphoacetylglucosamine mutase, EC 5.4.2.3
   N-Acetyl-D-glucosamine 6-phosphate <=> N-Acetyl-D-glucosamine 1-phosphate  (cytosol)
   Genes: WP_073327507.1

Transport of unknown mechanism
1. Acetamide transport, extracellular
   Acetamide [extracellular space] <=> Acetamide [cytosol]

IMP Biosynthesis
1. Phosphoribosylaminoimidazole carboxylase, EC 4.1.1.21
   5-amino-1-(5-phospho-D-ribosyl)imidazole + CO2 <=> 5-amino-1-(5-phospho-D-ribosyl)imidazole-4-carboxylate + H+  (cytosol)
   Genes: WP_073327211.1 and WP_073327790.1

TCA cycle
1. Pyruvate dehydrogenase (dihydrolipoamide dehydrogenase) reversible, EC 1.8.1.4
   NAD+ + Dihydrolipoamide => H+ + NADH + Lipoamide  (cytosol)
   Genes: WP_073331826.1 or WP_073332577.1
2. Oxoglutarate dehydrogenase (lipoamide), EC 1.2.4.2
   2-Oxoglutarate + H+ + Lipoamide <=> CO2 + S Succinyldihydrolipoamide  (cytosol)

Glycerolipid metabolism
1. Alcohol dehydrogenase  glycerol  NADP, EC 1.1.1.72
   D-Glyceraldehyde + H+ + NADPH => Glycerol + NADP+  (cytosol)
   Genes: WP_073327923.1 or WP_073328524.1
2. Dihydroxyacetone kinase, EC 2.7.1.29
   ATP + Dihydroxyacetone => ADP + Dihydroxyacetone phosphate + H+  (cytosol)
   Genes: WP_073329844.1 or WP_073329912.1 or WP_073329922.1 or WP_083565792.1

Redox Metabolism
1. Aldehyde dehydrogenase  formaldehyde  NAD, EC 1.2.1.46
   Formaldehyde + H2O + NAD+ => Formate + 2 H+ + NADH  (cytosol)
   Genes: WP_073333467.1
2. CYTBD2
   2 H+ [cytosol] + Menaquinol 8 [cytosol] + 0.5 O2 [cytosol] => H2O [cytosol] + Menaquinone 8 [cytosol] + 2 H+ [extracellular space]
   Genes: WP_073327245.1 and WP_073327246.1 and WP_073327248.1 and WP_073327249.1

Other Amino Acid Metabolism
1. Amidase, EC 3.5.1.4
   H2O + Acetamide => Acetate + Ammonium  (cytosol)
   Genes: WP_073328352.1

Ubiquinone Biosynthesis
1. S-adenosylmethione:2-demthylmenaquinone methyltransferase (menaquinone 8)
   2-Demethylmenaquinone 8 + S-Adenosyl-L-methionine + H+ => S-Adenosyl-L-homocysteine + Menaquinol 8  (cytosol)
   Genes: WP_073330946.1

Urea cycle/amino group metabolism
1. Arginase, EC 3.5.3.1
   L-Arginine + H2O => Ornithine + Urea  (cytosol)
   Genes: WP_083565820.1

Aromatic Compound degradation
1. Benzoylsuccinyl-CoA thiolase
   CoA + 4 H+ + O-Succinylbenzoyl-CoA <=> Succinyl-CoA + Benzoyl-CoA  (cytosol)
2. Succinyl:benzoate CoA transferase
   4 H+ + Succinyl-CoA + Benzoate <=> Succinate + Benzoyl-CoA  (cytosol)

Butanoate metabolism
1. R R  butanediol dehydrogenase, EC 1.1.1.4
   NAD+ + R R 2 3 Butanediol <=> H+ + NADH + R Acetoin  (cytosol)
   Genes: WP_083565673.1
2. HCO3 equilibration reaction, EC 4.2.1.1
   CO2 + H2O <=> H+ + Bicarbonate  (cytosol)
   Genes: none (spontaneous)

Alternate Carbon and Nitrogen source, Amines and Polyamines Metabolism
1. CHOLINE-SULFATASE-RXN, EC 3.1.6.6
   H2O + Choline sulfate => Choline + H+ + Sulfate  (cytosol)
   Genes: WP_083565238.1

Folate biosynthesis
1. Dihydroneopterin aldolase
   Dihydroneopterin => Glycolaldehyde + 2 Amino 4 hydroxy 6 hydroxymethyl 7 8 dihydropteridine  (cytosol)

UTP/CTP de novo Synthesis
1. DHORD3, EC 1.3.3.1
   (S)-Dihydroorotate + Menaquinone 6 <=> Orotate + Menaquinol 6  (cytosol)
   Genes: WP_073331717.1

Riboflavin metabolism
1. GTP cyclohydrolase II
   GTP + 3 H2O => Formate + 2 H+ + Diphosphate + 2 5 Diamino 6 hydroxy 4 5 phosphoribosylamino pyrimidine  (cytosol)
   Genes: WP_073328095.1
2. Diaminohydroxyphosphoribosylaminopyrimidine deaminase
   H+ + H2O + 2 5 Diamino 6 hydroxy 4 5 phosphoribosylamino pyrimidine => 5-Amino-6-(5'-phosphoribosylamino)uracil + Ammonium  (cytosol)
   Genes: WP_083565466.1

Fatty Acid Degradation
1. Fatty acid  CoA ligase  tetradecanoate
   ATP + CoA + Tetradecanoate (n-C14:0) => AMP + Diphosphate + Tetradecanoyl-CoA (n-C14:0CoA)  (cytosol)
   Genes: WP_073333041.1

Phosphate and sulfur
1. FmnRD dependent monooxygenase  methanesulfonate
   Methanesulfonate + O2 + Flavin mononucleotide reduced => Formaldehyde + FMN + H+ + H2O + Sulfite  (cytosol)

Membrane bioenergetics
1. FMN reductase  NADPH dependent
   FMN + H+ + NADPH => NADP+ + Flavin mononucleotide reduced  (cytosol)
   Genes: WP_083565833.1

Glucan Metabolism
1. Glucan hydrolysis by beta-1,4- and beta-1,3 glucosidase
   3 H2O + Beta-1,3/1,4-glucan (Barley, n=4, Glc beta1->3,4 Glc) => 4 D-Glucose  (cytosol)
   Genes: WP_073331471.1 or WP_083565421.1
2. Glucan hydrolysis by beta-1,4- and beta-1,3 glucosidase
   5 H2O + Beta-1,3/1,4-glucan (Barley, n=6, Glc beta1->3,4 Glc) => 6 D-Glucose  (cytosol)
   Genes: WP_073331471.1 or WP_083565421.1

Putative Transporters
1. 4-aminobutyrate/glutamate antiport
   4-Aminobutanoate [cytosol] + L-Glutamate [extracellular space] <=> L-Glutamate [cytosol] + 4-Aminobutanoate [extracellular space]
   Genes: WP_083565537.1

Glyoxylate Metabolism
1. Glycerate kinase, EC 2.7.1.31
   ATP + (R)-Glycerate => 3-Phospho-D-glycerate + ADP + H+  (cytosol)
   Genes: WP_073328671.1 or WP_073331725.1

Glycine, serine, alanine, and threonine metabolism
1. HSDx, EC 1.1.1.3
   L-Homoserine + NAD+ <=> L-Aspartate 4-semialdehyde + H+ + NADH  (cytosol)
   Genes: WP_083565233.1
2. L-allo-Threonine Aldolase, EC 4.1.2.5
   L-Allo-threonine => Acetaldehyde + Glycine  (cytosol)

Laminarine Metabolism
1. Laminaribiase
   H2O + Laminaribiose => 2 D-Glucose  (cytosol)
   Genes: WP_073331471.1 or WP_083565421.1

Inositol phosphate metabolism
1. Myo Inositol 1 phosphate synthase, EC 5.5.1.4
   D-Glucose 6-phosphate => 1D-myo-Inositol 1-phosphate  (cytosol)
   Genes: WP_073327799.1 or WP_073333179.1

Sugar Metabolism
1. MOTS
   Maltoheptaose => Maltooligosyltrehalose  (cytosol)
   Genes: WP_073331849.1
2. MOTH
   H2O + Maltooligosyltrehalose => Maltopentaose + Trehalose  (cytosol)

Respiratory chain
1. NADPHQR
   H+ + NADPH + Menaquinone 6 => NADP+ + Menaquinol 6  (cytosol)
   Genes: WP_073330811.1

NAD Metabolism
1. Nicotinate-mononucleotide adenylyltransferase, EC 6.3.5.1
   ATP + Deamino-NAD+ + L-Glutamine + H2O => AMP + L-Glutamate + H+ + NAD+ + Diphosphate  (cytosol)
   Genes: WP_073334006.1

Nicotinate and nicotinamide metabolism
1. NAPRTase, EC 2.4.2.11
   H+ + Nicotinate + 5-Phospho-alpha-D-ribose 1-diphosphate => Nicotinate D-ribonucleotide + Diphosphate  (cytosol)
   Genes: WP_073330751.1

Purine metabolism
1. Nucleoside diphosphate kinase  ATPIDP, EC 2.7.4.6
   ATP + IDP => ADP + ITP  (cytosol)
   Genes: WP_073332869.1

Biomass and maintenance functions
1. Nucleoside-triphosphatase (ATP), EC 3.6.4.9
   ATP + H2O => ADP + H+ + Phosphate  (cytosol)
   Genes: WP_073327066.1 or WP_073332501.1 or WP_073333913.1
2. ATP maintenance requirement, EC 3.6.1.15, 3.6.1.3, 3.6.1.5
   ATP + H2O => ADP + H+ + Phosphate  (cytosol)
   Genes: none (spontaneous)

Nitrogen metabolism
1. Nitrite reductase (cytochrome) periplasmic
   8 H+ + Nitrite + 6 Periplasmic cytochromes c type - reduced => 2 H2O + Ammonium + 6 Periplasmic cytochromes c type oxidized  (periplasm)
   Genes: WP_083565831.1

Sulfur metabolism
1. PAPSSH, EC 3.6.2.2
   H2O + 3'-Phosphoadenylyl sulfate => 2 H+ + Adenosine 3',5'-bisphosphate + Sulfate  (cytosol)

Propanoate metabolism
1. Propionyl-CoA carboxylase, EC 6.4.1.3
   ATP + Bicarbonate + Propanoyl-CoA => ADP + H+ + (S)-Methylmalonyl-CoA + Phosphate  (cytosol)
   Genes: WP_083565905.1

Respiration
1. Polyphosphate kinase
   ATP + Diphosphate => ADP + Inorganic triphosphate  (cytosol)
   Genes: WP_073331041.1

CoA Biosynthesis
1. 4'-Phosphopantothenate:L-cysteine ligase, EC 6.3.2.5
   D-4'-Phosphopantothenate + ATP + L-Cysteine => N-((R)-4-Phosphopantothenoyl)-L-cysteine + AMP + H+ + Diphosphate  (cytosol)
   Genes: WP_073332025.1

Vitamin B6 metabolism
1. Pyridoxine oxidase, EC 1.4.3.5
   O2 + Pyridoxine => Hydrogen peroxide + Pyridoxal  (cytosol)

ATP-driven transport
1. Raffinose transport via ABC system (import)
   ATP [cytosol] + H2O [cytosol] + Raffinose [extracellular space] => ADP [cytosol] + H+ [cytosol] + Phosphate [cytosol] + Raffinose [cytosol]

Raffinose Metabolism
1. Raffinose hydrolyzing enzyme, EC 3.2.1.26
   H2O + Raffinose => D-Fructose + Melibiose  (cytosol)
   Genes: WP_073332275.1

Pentose and glucuronate interconversions
1. Ribitol transport in via proton symporter
   H+ [extracellular space] + Ribitol [extracellular space] => H+ [cytosol] + Ribitol [cytosol]
   Genes: WP_083565749.1
2. Ribitol dehydrogenase, EC 1.1.1.56
   NAD+ + Ribitol <=> H+ + NADH + D-Ribulose  (cytosol)

Nucleotides
1. Sulfate adenylyltransferase, EC 2.7.7.4
   ATP + H+ + Sulfate => Adenosine 5'-phosphosulfate + Diphosphate  (cytosol)
   Genes: WP_073332819.1 and WP_073332822.1

Secondary transporters
1. D sorbitol transport in via proton symport
   H+ [extracellular space] + D-Sorbitol [extracellular space] => H+ [cytosol] + D-Sorbitol [cytosol]
   Genes: WP_073328935.1

Cofactor Metabolism
1. SHCHCS
   Isochorismate + Succinic semialdehyde => 2-Succinyl-6-hydroxy-2,4-cyclohexadiene-1-carboxylate + Pyruvate  (cytosol)
   Genes: WP_073330962.1
2. SHCHF2
   Fe2+ + Sirohydrochlorin 2 => 2 H+ + Siroheme  (cytosol)
   Genes: WP_083565914.1

Amino acids and related molecules
1. O succinylhomoserine lyase  methanethiol, EC 4.2.99.9
   O-Succinyl-L-homoserine + Methanethiol => H+ + L-Methionine + Succinate  (cytosol)
   Genes: WP_083565440.1

Alanine, aspartate and glutamate metabolism
1. Serine-pyruvate aminotransferase, EC 2.6.1.51
   Pyruvate + L-Serine <=> L-Alanine + Hydroxypyruvate  (cytosol)

Oxidoreduction of electron transfer metabolites
1. Succinyl-coA reductase (NADPH), EC 1.2.1.76
   H+ + NADPH + Succinyl-CoA <=> CoA + NADP+ + Succinic semialdehyde  (cytosol)

FUM transport
1. Succinate:fumarate antiporter
   Succinate [cytosol] + Fumarate [extracellular space] <=> Fumarate [cytosol] + Succinate [extracellular space]
   Genes: WP_073327373.1

Lipopolysaccharide biosynthesis
1. DTDP-4-dehydrorhamnose reductase, EC 1.1.1.133
   DTDP-L-rhamnose + NADP+ <=> DTDP-4-dehydro-6-deoxy-L-mannose + H+ + NADPH  (cytosol)
   Genes: WP_073327166.1

Cofactor and Prosthetic Group Metabolism
1. Hydrogen peroxide reductase (thioredoxin), EC 1.11.1.16
   Hydrogen peroxide + Reduced thioredoxin => 2 H2O + Oxidized thioredoxin  (cytosol)
   Genes: (WP_073330688.1 and WP_073333402.1) or (WP_073330688.1 and WP_073333840.1)

Nucleotide interconversion
1. TMDSf, EC 2.1.1.45
   DUMP + Reduced FMN + 5,10-Methylenetetrahydrofolate => DTMP + FMN + 5,6,7,8-Tetrahydrofolate  (cytosol)

Thiamine metabolism
1. Thiaminase, EC 3.5.99.2
   H2O + Thiamin => 4-Amino-5-hydroxymethyl-2-methylpyrimidine + 4-Methyl-5-(2-hydroxyethyl)-thiazole + H+  (cytosol)

Tryptophan metabolism
1. Tryptophan transaminase, EC 2.6.1.27
   2-Oxoglutarate + L-Tryptophan <=> L-Glutamate + Indolepyruvate  (cytosol)
   Genes: WP_073331936.1 or WP_073333420.1

Aminosugar metabolism
1. UDP-N-acetyl-D-glucosamine 2-epimerase (Hydrolysis), EC 5.1.3.7
   H2O + UDP-N-acetyl-D-glucosamine => N-Acetyl-D-mannosamine + H+ + UDP  (cytosol)
   Genes: WP_073327199.1 or WP_073333286.1